L-methionine biosynthesis via salvage pathway in Sporofaciens musculi

Class: Amino-acid biosynthesis. Proteins placed by automatic annotation (unreviewed entries).

Other members. Genes: GN277_02150 (A0A7X3MD78)
